nitric oxide biosynthesis II (mammals) in Pleurocladia lacustris
Subsystem of phaeogem Pleurocladia lacustris, a genome-scale metabolic model of Pleurocladia lacustris. It holds 3 reactions and 3 genes.

1. N-(L-Argininosuccinate) arginie-lyase (ARGSUCCINLYA-RXN)
   L-arginino-succinate ⇌ L-arginine + fumarate  (cytosol)
   Genes: P_lacustris_contig804_14639_1

2. nitric-oxide synthase (NITRIC-OXIDE-SYNTHASE-RXN)
   2 L-arginine + 3 NADPH + H+ + 4 dioxygen → 2 L-citrulline + 2 nitric oxide + 3 NADP+ + 4 H2O  (cytosol)
   Genes: P_lacustris_contig1669_4241_1

3. L-Citrulline:L-aspartate ligase (AMP-forming) (ARGSUCCINSYN-RXN)
   L-aspartate + L-citrulline + ATP → H+ + L-arginino-succinate + diphosphate + AMP  (cytosol)
   Genes: P_lacustris_contig788_14458_1